One subsystem of EMBL GEMs Serinicoccus chungangensis CD08 5, a genome-scale metabolic model of Serinicoccus chungangensis CD08 5: 90 reactions and 47 genes.
The model file names no subsystems; reactions are grouped by the subsystem or pathway that their identifiers have in BiGG, VMH, KEGG or MetaCyc, so a group may be only a fragment of its pathway.

- Adenosine + H+ + H2O -> Inosine + Ammonium in the cytosol. Adenosine deaminase (EC 3.5.4.4), encoded by WP_058889789.1 or WP_058890609.1.
- Inosine + Phosphate <-> Hypoxanthine + Alpha-D-Ribose 1-phosphate in the cytosol. Purine-nucleoside phosphorylase (Inosine) (EC 2.4.2.15), encoded by WP_058889778.1 or WP_058892232.1.
- H2O + Hypoxanthine + NAD+ -> H+ + NADH + Xanthine in the cytosol. Hypoxanthine dehydrogenase (EC 1.17.1.4), encoded by WP_058891076.1.
- Phosphate + Xanthosine <-> Alpha-D-Ribose 1-phosphate + Xanthine in the cytosol. Purine-nucleoside phosphorylase (Xanthosine) (EC 2.4.2.1), encoded by WP_058889778.1 or WP_058892232.1.
- Adenosine + Phosphate <-> Adenine + Alpha-D-Ribose 1-phosphate in the cytosol. Purine-nucleoside phosphorylase (Adenosine) (EC 2.4.2.1), encoded by WP_058889778.1 or WP_058892232.1.
- Adenine + 5-Phospho-alpha-D-ribose 1-diphosphate -> AMP + Diphosphate in the cytosol. Adenine phosphoribosyltransferase (EC 2.4.2.8), encoded by WP_083518820.1.
- Deoxyadenosine + Phosphate <-> 2-Deoxy-D-ribose 1-phosphate + Adenine in the cytosol. Purine-nucleoside phosphorylase (Deoxyadenosine) (EC 2.4.2.1), encoded by WP_058889778.1 or WP_058892232.1.
- Deoxyguanosine + Phosphate <-> 2-Deoxy-D-ribose 1-phosphate + Guanine in the cytosol. Purine-nucleoside phosphorylase (Deoxyguanosine) (EC 2.4.2.4), encoded by WP_058889778.1 or WP_058892232.1.
- Deoxyinosine + Phosphate <-> 2-Deoxy-D-ribose 1-phosphate + Hypoxanthine in the cytosol. Purine-nucleoside phosphorylase (Deoxyinosine) (EC 2.4.2.4), encoded by WP_058889778.1 or WP_058892232.1.
- Phosphate + Thymidine <-> 2-Deoxy-D-ribose 1-phosphate + Thymine in the cytosol. Thymidine phosphorylase (EC 2.4.2.4), encoded by WP_058889792.1.
- Hypoxanthine + 5-Phospho-alpha-D-ribose 1-diphosphate -> IMP + Diphosphate in the cytosol. Hypoxanthine phosphoribosyltransferase (Hypoxanthine) (EC 2.4.2.8), encoded by WP_058892107.1.
- Guanine + 5-Phospho-alpha-D-ribose 1-diphosphate -> GMP + Diphosphate in the cytosol. Guanine phosphoribosyltransferase (EC 2.4.2.8), encoded by WP_083518820.1.
- ATP + GMP <-> ADP + GDP in the cytosol. Guanylate kinase (GMP:ATP) (EC 2.7.4.8), encoded by WP_083518779.1.
- Guanosine + Phosphate <-> Guanine + Alpha-D-Ribose 1-phosphate in the cytosol. Purine-nucleoside phosphorylase (Guanosine) (EC 2.4.2.15), encoded by WP_058889778.1 or WP_058892232.1.
- H2O + NAD+ + Xanthine -> H+ + NADH + Urate in the cytosol. Xanthine dehydrogenase (EC 1.17.1.4), encoded by WP_058891076.1.
- AMP + ATP <-> 2 ADP in the cytosol. Adenylate kinase (EC 2.7.4.3), encoded by WP_058890647.1.
- AMP + GTP <-> ADP + GDP in the cytosol. Adentylate kinase (GTP) (EC 2.7.4.4), encoded by WP_058890647.1.
- ATP -> CAMP + Diphosphate in the cytosol. Adenylate cyclase (EC 4.6.1.1), encoded by WP_058891978.1.
- CAMP + H2O -> AMP + H+ in the cytosol. 3',5'-cyclic-nucleotide phosphodiesterase (EC 3.1.4.53), encoded by WP_058892704.1.
- 2 ATP + H+ -> P1,P4-Bis(5'-adenosyl) tetraphosphate + Diphosphate in the cytosol. Ap4A synthetase (EC 2.7.7), encoded by WP_058892097.1.
- P1,P4-Bis(5'-adenosyl) tetraphosphate + H2O -> 2 ADP + 2 H+ in the cytosol. Ap4A hydrolase (EC 3.6.1.41), encoded by WP_058891950.1.
- ATP + H+ + H2O -> ITP + Ammonium in the cytosol. ATP amine hydrolysis (spontaneous) (EC 3.5.4.18), spontaneous (no gene).
- AMP + ITP <-> ADP + IDP in the cytosol. Adentylate kinase (ITP), encoded by WP_058890647.1.
- H2O + ITP -> H+ + IDP + Phosphate in the cytosol. Nucleoside-triphosphatase (ITP) (EC 3.6.1.5), encoded by WP_058889846.1.
- H2O + ITP -> H+ + IMP + Diphosphate in the cytosol. Nucleoside triphosphate pyrophosphorylase (itp) (EC 3.6.1.8), encoded by WP_058890871.1 or WP_058890934.1.
- Cytosine + H+ + H2O -> Ammonium + Uracil in the cytosol. Cytosine deaminase (EC 3.5.4.1), encoded by WP_058890060.1 or WP_058890086.1.
- 5-Phospho-alpha-D-ribose 1-diphosphate + Uracil -> Diphosphate + UMP in the cytosol. Uracil phosphoribosyltransferase (EC 2.4.2.9), encoded by WP_058890087.1 or WP_083518778.1.
- H2O + UMP -> Phosphate + Uridine in the cytosol. 5'-nucleotidase (UMP) (EC 3.1.3.5), encoded by WP_058891384.1.
- ATP + UMP <-> ADP + UDP in the cytosol. UMP kinase (EC 2.7.4.4), encoded by WP_058891162.1 or WP_058892469.1.
- Cytidine + H+ + H2O -> Ammonium + Uridine in the cytosol. Cytidine deaminase (EC 3.5.4.5), encoded by WP_083518567.1.
- ATP + CMP <-> ADP + CDP in the cytosol. Cytidylate kinase (CMP) (EC 2.7.4.25), encoded by WP_058891162.1.
- ATP + CDP <-> ADP + CTP in the cytosol. Nucleoside-diphosphate kinase (ATP:CDP) (EC 2.7.4.6), encoded by WP_058891735.1.
- CTP + H2O -> CDP + H+ + Phosphate in the cytosol. Nucleoside-triphosphatase (CTP) (EC 3.6.1.5), encoded by WP_058889846.1.
- CDP + Reduced thioredoxin -> DCDP + H2O + Oxidized thioredoxin in the cytosol. Ribonucleoside-diphosphate reductase (CDP) (EC 1.17.4.1), encoded by WP_058891627.1 or WP_058892013.1 or WP_058892527.1 or (WP_058891284.1 and WP_058891285.1).
- ATP + DCMP <-> ADP + DCDP in the cytosol. Cytidylate kinase (dCMP) (EC 2.7.4.25), encoded by WP_058891162.1.
- ATP + DCDP <-> ADP + DCTP in the cytosol. Nucleoside-diphosphate kinase (ATP:dCDP) (EC 2.7.4.6), encoded by WP_058891735.1.
- DCTP + H+ + H2O -> DUTP + Ammonium in the cytosol. DCTP deaminase (EC 3.5.4.13), encoded by WP_058890107.1.
- DUTP + H2O -> DUMP + H+ + Diphosphate in the cytosol. DUTP diphosphatase (EC 3.6.1.23), encoded by WP_058890871.1 or WP_058891774.1 or WP_083518739.1.
- DUMP + H2O -> Deoxyuridine + Phosphate in the cytosol. 5'-nucleotidase (dUMP) (EC 3.1.3.89), encoded by WP_058891384.1.
- ATP + Deoxyuridine -> ADP + DUMP + H+ in the cytosol. Deoxyuridine kinase (ATP:Deoxyuridine) (EC 2.7.1.21), encoded by WP_058891342.1.
- DUMP + 5,10-Methylenetetrahydrofolate -> 7,8-Dihydrofolate + DTMP in the cytosol. Thymidylate synthase (EC 2.1.1.45), encoded by WP_010147828.1.
- ATP + DTMP <-> ADP + DTDP in the cytosol. DTMP kinase (EC 2.7.4.9), encoded by WP_058892114.1.
- ATP + DTDP <-> ADP + DTTP in the cytosol. Nucleoside-diphosphate kinase (ATP:dTDP) (EC 2.7.4.6), encoded by WP_058891735.1.
- DTTP + H2O -> DTMP + H+ + Diphosphate in the cytosol. Nucleoside triphosphate pyrophosphorylase (dttp) (EC 3.6.1.19), encoded by WP_058890871.1 or WP_083518739.1.
- DTMP + H2O -> Phosphate + Thymidine in the cytosol. 5'-nucleotidase (dTMP) (EC 3.1.3.89), encoded by WP_058891384.1.
- ATP + Thymidine -> ADP + DTMP + H+ in the cytosol. Thymidine kinase (ATP:thymidine) (EC 2.7.1.21), encoded by WP_058891342.1.
- ATP + DUMP <-> ADP + DUDP in the cytosol. Uridylate kinase (dUMP) (EC 2.7.4.9), encoded by WP_058891162.1 or WP_058892114.1.
- ATP + DUDP <-> ADP + DUTP in the cytosol. Nucleoside-diphosphate kinase (ATP:dUDP) (EC 2.7.4.6), encoded by WP_058891735.1.
- DCTP + H2O -> DCMP + H+ + Diphosphate in the cytosol. Nucleoside triphosphate pyrophosphorylase (dctp) (EC 3.6.1.65), encoded by WP_058890006.1 or WP_058890871.1 or WP_058892319.1 or WP_083518739.1.
- CTP + H2O -> CMP + H+ + Diphosphate in the cytosol. Nucleoside triphosphate pyrophosphorylase (ctp) (EC 3.6.1.8), encoded by WP_058890006.1 or WP_058890871.1 or WP_058892319.1 or WP_083518739.1.
- CTP + Reduced thioredoxin -> DCTP + H2O + Oxidized thioredoxin in the cytosol. Ribonucleoside triphosphate reductase  CTP (EC 1.17.4.2), encoded by WP_058892527.1.
- Deoxyadenosine + H+ + H2O -> Deoxyinosine + Ammonium in the cytosol. Deoxyadenosine deaminase (EC 3.5.4.4), encoded by WP_058890609.1.
- Deoxycytidine + H+ + H2O -> Deoxyuridine + Ammonium in the cytosol. Deoxycytidine deaminase (EC 3.5.4.5), no gene assigned.
- 2 GTP -> 2 Diphosphate + Cyclic diguanosine monophosphate in the cytosol. Diguanylate cyclase, encoded by WP_058890145.1 or WP_058890526.1.
- GTP + 2 H2O -> GMP + 2 H+ + 2 Phosphate in the cytosol. GTP diphosphohydrolase (EC 3.6.1.5), encoded by WP_058891182.1.
- GTP + H+ + H2O -> Ammonium + XTP in the cytosol. GTP amine hydrolysis (spontaneous), spontaneous (no gene).
- H2O + XTP -> H+ + Diphosphate + Xanthosine 5'-phosphate in the cytosol. Nucleoside triphosphate pyrophosphorylase (xtp) (EC 3.6.1.66), encoded by WP_058890934.1.
- GTP -> 3',5'-Cyclic GMP + Diphosphate in the cytosol. Guanylate cyclase (EC 4.6.1.2), encoded by WP_058891978.1.
- 3',5'-Cyclic GMP + H2O -> GMP + H+ in the cytosol. 3',5'-cyclic-nucleotide phosphodiesterase (EC 3.1.4.35), encoded by WP_058892704.1.
- H2O + 5-Phosphoguanylyl(3->5)guanosine -> 2 GMP + H+ in the cytosol. Linear diguanylate phosphodiesterase, no gene assigned.
- ATP + GDP <-> ADP + GTP in the cytosol. Nucleoside-diphosphate kinase (ATP:GDP) (EC 2.7.4.6), encoded by WP_058891735.1.
- ATP + UDP <-> ADP + UTP in the cytosol. Nucleoside-diphosphate kinase (ATP:UDP) (EC 2.7.4.6), encoded by WP_058891735.1.
- H2O + UTP -> H+ + Diphosphate + UMP in the cytosol. Nucleoside triphosphate pyrophosphorylase (utp) (EC 3.6.1.8), encoded by WP_058890871.1.
- Reduced thioredoxin + UTP -> DUTP + H2O + Oxidized thioredoxin in the cytosol. Ribonucleoside triphosphate reductase  UTP (EC 1.17.4.2), encoded by WP_058892527.1.
- ATP + H+ + Nicotinate D-ribonucleotide <-> Deamino-NAD+ + Diphosphate in the cytosol. Nicotinate-nucleotide adenylyltransferase (EC 2.7.7.18), encoded by WP_083518993.1.
- H2O + IMP -> Inosine + Phosphate in the periplasm. 5'-nucleotidase (IMP) (EC 3.1.3.5), encoded by WP_083518925.1.
- H2O + UMP -> Phosphate + Uridine in the periplasm. 5'-nucleotidase (UMP) (EC 3.1.3.5), encoded by WP_083518925.1.
- DCMP + H2O -> Deoxycytidine + Phosphate in the periplasm. 5'-nucleotidase (dCMP) (EC 3.1.3.89), encoded by WP_083518925.1.
- CMP + H2O -> Cytidine + Phosphate in the periplasm. 5'-nucleotidase (CMP) (EC 3.1.3.91), encoded by WP_083518925.1.
- DTMP + H2O -> Phosphate + Thymidine in the periplasm. 5'-nucleotidase (dTMP) (EC 3.1.3.89), encoded by WP_083518925.1.
- DAMP + H2O -> Deoxyadenosine + Phosphate in the periplasm. 5'-nucleotidase (dAMP) (EC 3.1.3.89), encoded by WP_083518925.1.
- AMP + H2O -> Adenosine + Phosphate in the periplasm. 5'-nucleotidase (AMP) (EC 3.1.3.5), encoded by WP_083518925.1.
- DGMP + H2O -> Deoxyguanosine + Phosphate in the periplasm. 5'-nucleotidase (dGMP) (EC 3.1.3.89), encoded by WP_083518925.1.
- GMP + H2O -> Guanosine + Phosphate in the periplasm. 5'-nucleotidase (GMP) (EC 3.1.3.5), encoded by WP_083518925.1.
- GTP + H2O -> GDP + H+ + Phosphate in the cytosol. Nucleoside-triphosphatase (GTP) (EC 3.6.5.6), encoded by WP_058889846.1.
- GTP + H2O -> GMP + H+ + Diphosphate in the cytosol. Nucleoside triphosphate pyrophosphorylase (gtp) (EC 3.6.1.8), encoded by WP_058890871.1.
- ATP + H2O -> AMP + H+ + Diphosphate in the cytosol. Nucleoside triphosphate pyrophosphorylase (atp) (EC 3.6.1.8), encoded by WP_058890871.1.
- GTP + H2O -> Guanosine + Inorganic triphosphate in the cytosol. Nucleoside triphosphate tripolyhydrolase, encoded by WP_058892386.1.
- ADP + Reduced thioredoxin -> DADP + H2O + Oxidized thioredoxin in the cytosol. Ribonucleoside-diphosphate reductase (ADP) (EC 1.17.4.1), encoded by WP_058891627.1 or WP_058892013.1 or WP_058892527.1 or (WP_058891284.1 and WP_058891285.1).
- ATP + DAMP <-> ADP + DADP in the cytosol. Deoxyadenylate kinase (EC 2.7.4.3), encoded by WP_058890647.1 or WP_058892020.1.
- ATP + DADP <-> ADP + DATP in the cytosol. Nucleoside-diphosphate kinase (ATP:dADP) (EC 2.7.4.6), encoded by WP_058891735.1.
- DATP + H2O -> DAMP + H+ + Diphosphate in the cytosol. Nucleoside triphosphate pyrophosphorylase (datp) (EC 3.6.1.19), encoded by WP_058890871.1 or WP_058892294.1.
- GDP + Reduced thioredoxin -> DGDP + H2O + Oxidized thioredoxin in the cytosol. Ribonucleoside-diphosphate reductase (GDP) (EC 1.17.4.1), encoded by WP_058891627.1 or WP_058892013.1 or WP_058892527.1 or (WP_058891284.1 and WP_058891285.1).
- ATP + DGMP <-> ADP + DGDP in the cytosol. Deoxyguanylate kinase (dGMP:ATP) (EC 2.7.4.8), encoded by WP_083518779.1.
- ATP + DGDP <-> ADP + DGTP in the cytosol. Nucleoside-diphosphate kinase (ATP:dGDP) (EC 2.7.4.6), encoded by WP_058891735.1.
- DGTP + H2O -> DGMP + H+ + Diphosphate in the cytosol. Nucleoside triphosphate pyrophosphorylase (dgtp) (EC 3.6.1.19), encoded by WP_058890871.1.
- DGTP + H2O -> Deoxyguanosine + Inorganic triphosphate in the cytosol. Nucleoside triphosphate tripolyhydrolase (EC 3.1.5.1), encoded by WP_058892386.1.
- Reduced thioredoxin + UDP -> DUDP + H2O + Oxidized thioredoxin in the cytosol. Ribonucleoside-diphosphate reductase (UDP) (EC 1.17.4.1), encoded by WP_058891627.1 or WP_058892013.1 or WP_058892527.1 or (WP_058891284.1 and WP_058891285.1).
- ATP + Reduced thioredoxin -> DATP + H2O + Oxidized thioredoxin in the cytosol. Ribonucleoside triphosphate reductase  ATP (EC 1.17.4.2), encoded by WP_058892527.1.
- GTP + Reduced thioredoxin -> DGTP + H2O + Oxidized thioredoxin in the cytosol. Ribonucleoside triphosphate reductase  GTP (EC 1.17.4.2), encoded by WP_058892527.1.

Subsystem: Nucleotide Salvage Pathway